A KEGG organism pathway
Organism: Streptomyces pristinaespiralis (Prokaryotes > Bacteria > Actinomycetota > Streptomyces)
Derived from the reference map by orthology, which does not show that the pathway is active here.

Genes
  SPRI_2290: heat shock protein [K04079]
  SPRI_tRNA09: tRNA-Met [K14230]
  SPRI_tRNA18: tRNA-Met [K14230]
  SPRI_tRNA53: tRNA-Met [K14230]
  SPRI_tRNA55: tRNA-Met [K14230]
  SPRI_tRNA56: tRNA-Met [K14230]
  SPRI_3613: molecular chaperone DnaK [K04043]
  SPRI_6203: molecular chaperone DnaK [K04043]
  SPRI_3124: molecular chaperone GroEL [K04077; EC 5.6.1.7]
  SPRI_4111: molecular chaperone GroEL [K04077; EC 5.6.1.7]

Name of this pathway: Integrated stress response (ISR) signaling pathway - Streptomyces pristinaespiralis
KEGG pathway spri04156
Class: Cellular Processes > Cell growth and death
